Organism: Mus musculus (translated from human by orthology)

Regulation collected from pathway and interaction resources:
Dffa (DNA fragmentation factor subunit alpha) inhibits [this gene product] [BioGRID, CA1, Cui2007, HINT, HPRD, HuRI, IntAct, SIGNOR, SPIKE, Wang; PMID 10527860, 15572351, 12655299, 9422513, 11371636, 17353931, 19882353, 33961781, 9108473, 9422506, 10409614, 10527861, 10932250, 32296183, 17145710]
Casp3 (Caspase-3) activates [this gene product] [ACSN, SIGNOR, SPIKE, Wang; PMID 9108473, 9422506]
Creb1 (Cyclic AMP-responsive element-binding protein 1) activates [this gene product] [SPIKE; PMID 20864035]
Signalling regulators without a cited paper, each activates [this gene product]: Casp7 [Wang]

Target: Dffb
Identifier: O54788
Protein name: DNA fragmentation factor subunit beta